Organism: Nitrococcus mobilis Nb-231. Proteins placed by automatic annotation (unreviewed entries).

Sub-pathway: isopentenyl diphosphate from 1-deoxy-D-xylulose 5-phosphate
Step 1 of 6: 1-deoxy-D-xylulose-5-phosphate reductoisomerase (EC 1.1.1.267). Genes: dxr (NB231_01314, A4BS28)
  2-C-methyl-D-erythritol 4-phosphate + NADP(+) = 1-deoxy-D-xylulose 5-phosphate + NADPH + H(+) [RHEA:13717]
Step 2 of 6: 2-C-methyl-D-erythritol 4-phosphate cytidylyltransferase (EC 2.7.7.60). Genes: ispD (NB231_01394, A4BS44)
  2-C-methyl-D-erythritol 4-phosphate + CTP + H(+) = 4-CDP-2-C-methyl-D-erythritol + diphosphate [RHEA:13429]
Step 3 of 6: 4-(cytidine 5'-diphospho)-2-C-methyl-D-erythritol kinase (EC 2.7.1.148). Genes: ispE (NB231_17283, A4BMQ7)
  4-CDP-2-C-methyl-D-erythritol + ATP = 4-CDP-2-C-methyl-D-erythritol 2-phosphate + ADP + H(+) [RHEA:18437]
Step 4 of 6: 2-C-methyl-D-erythritol 2,4-cyclodiphosphate synthase (EC 4.6.1.12). Genes: ispF (NB231_01399, A4BS45)
  4-CDP-2-C-methyl-D-erythritol 2-phosphate = 2-C-methyl-D-erythritol 2,4-cyclic diphosphate + CMP [RHEA:23864]
Step 5 of 6: (E)-4-hydroxy-3-methylbut-2-enyl-diphosphate synthase (flavodoxin) (EC 1.17.7.3). Genes: ispG (NB231_07417, A4BUP3)
  (2E)-4-hydroxy-3-methylbut-2-enyl diphosphate + oxidized [flavodoxin] + H2O + 2 H(+) = 2-C-methyl-D-erythritol 2,4-cyclic diphosphate + reduced [flavodoxin] [RHEA:43604]
Step 6 of 6: 4-hydroxy-3-methylbut-2-enyl diphosphate reductase (EC 1.17.7.4). Genes: ispH (NB231_11709, A4BP99), ispH (NB231_03982, A4BTU1)
  isopentenyl diphosphate + 2 oxidized [2Fe-2S]-[ferredoxin] + H2O = (2E)-4-hydroxy-3-methylbut-2-enyl diphosphate + 2 reduced [2Fe-2S]-[ferredoxin] + 2 H(+) [RHEA:24488]
  dimethylallyl diphosphate + 2 oxidized [2Fe-2S]-[ferredoxin] + H2O = (2E)-4-hydroxy-3-methylbut-2-enyl diphosphate + 2 reduced [2Fe-2S]-[ferredoxin] + 2 H(+) [RHEA:24825]

Pathway: isopentenyl diphosphate biosynthesis via DXP pathway (isoprenoid biosynthesis) in Nitrococcus mobilis Nb-231.
